Hexose metabolism in Jeotgalibacillus salarius

Class: Carbohydrate metabolism. Proteins placed by automatic annotation (unreviewed entries).

Member: aldose 1-epimerase (EC 5.1.3.3). Genes: E2626_02010 (A0A4Y8LNF6)
  alpha-D-glucose = beta-D-glucose [RHEA:10264]
